Nitrogen metabolism in Drosophila willistoni
Subsystem of Path2Models BMID000000141541, a genome-scale metabolic model of Drosophila willistoni. It holds 5 reactions and 6 genes.
The model assigns no subsystems; reactions are grouped by the KEGG pathway of their KEGG reaction, so a group may be only a fragment of its pathway. Arrows are two-way because the pipeline did not curate directions.

1. L-Glutamate:ammonia ligase (ADP-forming) (MNXR32767_i), EC 6.3.1.2
   H(+) + L-glutamine zwitterion + ADP + phosphate ⇌ NH4(+) + ATP + L-glutamate  (intracellular)
   Genes: Gs2 [Dwil_GK16230] or Gs1 [Dwil_GK24607] or GLS [Dwil_GK21608]

2. L-Glutamate:NADP+ oxidoreductase (transaminating) (MNXR31609_i), EC 1.4.1.13
   H(+) + 2-oxoglutarate + L-glutamine zwitterion + NADPH ⇌ NADP(+) + 2 L-glutamate  (intracellular)
   Genes: LOC6645095 [Dwil_GK12671] or bb8 [Dwil_GK11580] or Gdh [Dwil_GK11603]

3. L-glutamate:NAD+ oxidoreductase (transaminating) (MNXR31608_i), EC 1.4.1.14
   H(+) + NADH(2-) + 2-oxoglutarate + L-glutamine zwitterion ⇌ NAD(+) + 2 L-glutamate  (intracellular)
   Genes: LOC6645095 [Dwil_GK12671] or bb8 [Dwil_GK11580] or Gdh [Dwil_GK11603]

4. L-glutamate:NAD+ oxidoreductase (deaminating) (MNXR32818_i), EC 1.4.1.2, 1.4.1.3, 1.4.1.4
   H2O + NAD(+) + L-glutamate ⇌ H(+) + NADH(2-) + NH4(+) + 2-oxoglutarate  (intracellular)
   Genes: bb8 [Dwil_GK11580] or Gdh [Dwil_GK11603] or LOC6645095 [Dwil_GK12671]

5. L-Glutamate:NADP+ oxidoreductase (deaminating) (MNXR33333_i), EC 1.4.1.13, 1.4.1.2, 1.4.1.3, 1.4.1.4
   H2O + NADP(+) + L-glutamate ⇌ H(+) + NH4(+) + 2-oxoglutarate + NADPH  (intracellular)
   Genes: bb8 [Dwil_GK11580] or Gdh [Dwil_GK11603] or LOC6645095 [Dwil_GK12671]

Genes: LOC6645095, bb8, Gdh, Gs2, Gs1, GLS